Organism: Thiorhodococcus mannitoliphagus. Proteins placed by automatic annotation (unreviewed entries).

Sub-pathway: L-histidine from 5-phospho-alpha-D-ribose 1-diphosphate
Step 1 of 9: ATP phosphoribosyltransferase (EC 2.4.2.17). Genes: hisG (G3480_02420, A0A6P1DR80)
  1-(5-phospho-beta-D-ribosyl)-ATP + diphosphate = 5-phospho-alpha-D-ribose 1-diphosphate + ATP [RHEA:18473]
Step 2 of 9: phosphoribosyl-ATP diphosphatase (EC 3.6.1.31). Genes: hisE (G3480_09100, A0A6P1DTD3)
  1-(5-phospho-beta-D-ribosyl)-ATP + H2O = 1-(5-phospho-beta-D-ribosyl)-5'-AMP + diphosphate + H(+) [RHEA:22828]
Step 3 of 9: phosphoribosyl-AMP cyclohydrolase (EC 3.5.4.19); phosphoribosyl-ATP diphosphatase (EC 3.6.1.31). Genes: hisI (G3480_09105, A0A6P1DXM0)
  1-(5-phospho-beta-D-ribosyl)-5'-AMP + H2O = 1-(5-phospho-beta-D-ribosyl)-5-[(5-phospho-beta-D-ribosylamino)methylideneamino]imidazole-4-carboxamide [RHEA:20049]
  1-(5-phospho-beta-D-ribosyl)-ATP + H2O = 1-(5-phospho-beta-D-ribosyl)-5'-AMP + diphosphate + H(+) [RHEA:22828]
Step 4 of 9: 1-(5-phosphoribosyl)-5-[(5-phosphoribosylamino)methylideneamino]imidazole-4-carboxamide isomerase (EC 5.3.1.16). Genes: hisA (G3480_09110, A0A6P1DXX3)
  1-(5-phospho-beta-D-ribosyl)-5-[(5-phospho-beta-D-ribosylamino)methylideneamino]imidazole-4-carboxamide = 5-[(5-phospho-1-deoxy-D-ribulos-1-ylimino)methylamino]-1-(5-phospho-beta-D-ribosyl)imidazole-4-carboxamide [RHEA:15469]
Step 5 of 9: imidazole glycerol-phosphate synthase (EC 4.3.2.10); glutaminase (EC 3.5.1.2). Genes: hisF (G3480_04385, A0A6P1DNF8)
  5-[(5-phospho-1-deoxy-D-ribulos-1-ylimino)methylamino]-1-(5-phospho-beta-D-ribosyl)imidazole-4-carboxamide + L-glutamine = D-erythro-1-(imidazol-4-yl)glycerol 3-phosphate + 5-amino-1-(5-phospho-beta-D-ribosyl)imidazole-4-carboxamide + L-glutamate + H(+) [RHEA:24793]
  L-glutamine + H2O = L-glutamate + NH4(+) [RHEA:15889]
Step 6 of 9: imidazoleglycerol-phosphate dehydratase (EC 4.2.1.19). Genes: hisB (G3480_09115, A0A6P1DUU7)
  D-erythro-1-(imidazol-4-yl)glycerol 3-phosphate = 3-(imidazol-4-yl)-2-oxopropyl phosphate + H2O [RHEA:11040]
Step 7 of 9: histidinol-phosphate transaminase (EC 2.6.1.9). Genes: hisC (G3480_02430, A0A6P1DMA1), hisC (G3480_13905, A0A6P1E073)
  L-histidinol phosphate + 2-oxoglutarate = 3-(imidazol-4-yl)-2-oxopropyl phosphate + L-glutamate [RHEA:23744]
Step 9 of 9: histidinol dehydrogenase (EC 1.1.1.23). Genes: hisD (G3480_02425, A0A6P1DLQ3)
  L-histidinol + 2 NAD(+) + H2O = L-histidine + 2 NADH + 3 H(+) [RHEA:20641]

Not placed at a step:
Other members. Genes: hisZ (G3480_11140, A0A6P1DSS3)

Pathway: L-histidine biosynthesis (amino-acid biosynthesis) in Thiorhodococcus mannitoliphagus.
